# Arginine biosynthesis - Lactobacillus amylovorus 30SC
KEGG pathway lai00220
Organism: Lactobacillus amylovorus 30SC (Prokaryotes > Bacteria > Bacilli > Lactobacillus)
Genes are placed on KEGG's reference pathway by orthology. The organism may not use every step.
Class: Metabolism > Amino acid metabolism

Ornithine-ammonia cycle (module M00978, partly present)
1. Ammonia => L-Glutamine. ATP + L-Glutamate + Ammonia <=> ADP + Orthophosphate + L-Glutamine (R00253, EC 6.3.1.2). Catalysed by glutamine synthetase: LAC30SC_08150.
2. L-Glutamine => Carbamoyl phosphate. 2 ATP + L-Glutamine + HCO3- + H2O <=> 2 ADP + Orthophosphate + L-Glutamate + Carbamoyl phosphate (R00575, EC 6.3.5.5). Catalysed by carbamoyl-phosphate synthase large subunit: carB (LAC30SC_06125), carB (LAC30SC_07685); carbamoyl-phosphate synthase small subunit: LAC30SC_06130, LAC30SC_07690.
3. Carbamoyl phosphate => L-Citrulline. Carbamoyl phosphate + L-Ornithine <=> Orthophosphate + L-Citrulline (R01398, EC 2.1.3.3). Catalysed by ornithine carbamoyltransferase: LAC30SC_06900.
4. L-Citrulline => N-(L-Arginino)succinate. Reaction R01954. No gene is listed for this step.
5. N-(L-Arginino)succinate => L-Arginine. Reaction R01086. No gene is listed for this step.
6. L-Arginine => CO2 + Ammonia. Reaction R13308. No gene is listed for this step.

Further reactions
- Ammonia <=> Carbamoyl phosphate. ATP + Ammonia + HCO3- <=> ADP + Carbamoyl phosphate + H2O (R00150, EC 2.7.2.2). Catalysed by carbamate kinase: LAC30SC_06895.
- L-Arginine <=> L-Citrulline. L-Arginine + H2O <=> L-Citrulline + Ammonia (R00552, EC 3.5.3.6). Catalysed by arginine deiminase: LAC30SC_06905.
- L-Glutamine => Ammonia. L-Glutamine + H2O <=> L-Glutamate + Ammonia (R00256, EC 3.5.1.2, 6.3.5.5). Catalysed by carbamoyl-phosphate synthase large subunit: carB; carbamoyl-phosphate synthase small subunit: LAC30SC_06130, LAC30SC_07690; phosphoribosylformylglycinamidine synthase subunit PurQ / glutaminase: LAC30SC_08450.
